# Riboflavin metabolism - Robiginitalea biformata
KEGG pathway rbi00740
Organism: Robiginitalea biformata (Prokaryotes > Bacteria > Bacteroidota > Robiginitalea)
Projected from a reference pathway through KEGG orthologs, so not all of it need apply to this organism.
Class: Metabolism > Metabolism of cofactors and vitamins

## Riboflavin biosynthesis, plants and bacteria, GTP => riboflavin/FMN/FAD (module M00125, partly present)
1) GTP => 2,5-Diamino-6-(5-phospho-D-ribosylamino)pyrimidin-4(3H)-one. GTP + 4 H2O <=> Formate + 2,5-Diamino-6-(5-phospho-D-ribosylamino)pyrimidin-4(3H)-one + 2 Orthophosphate (R00425, EC 3.5.4.25). Catalysed by 3,4-dihydroxy 2-butanone 4-phosphate synthase / GTP cyclohydrolase II: RB2501_14274.
2) 2,5-Diamino-6-(5-phospho-D-ribosylamino)pyrimidin-4(3H)-one => 5-Amino-6-(5'-phosphoribosylamino)uracil. 2,5-Diamino-6-(5-phospho-D-ribosylamino)pyrimidin-4(3H)-one + H2O <=> 5-Amino-6-(5'-phosphoribosylamino)uracil + Ammonia (R03459, EC 3.5.4.26). Catalysed by diaminohydroxyphosphoribosylaminopyrimidine deaminase / 5-amino-6-(5-phosphoribosylamino)uracil reductase: RB2501_16074.
3) 5-Amino-6-(5'-phosphoribosylamino)uracil => 5-Amino-6-(5'-phospho-D-ribitylamino)uracil. 5-Amino-6-(5'-phospho-D-ribitylamino)uracil + NADP+ <=> 5-Amino-6-(5'-phosphoribosylamino)uracil + NADPH + H+ (R03458, EC 1.1.1.193). Catalysed by diaminohydroxyphosphoribosylaminopyrimidine deaminase / 5-amino-6-(5-phosphoribosylamino)uracil reductase: RB2501_16074.
4) 5-Amino-6-(5'-phospho-D-ribitylamino)uracil => 5-Amino-6-(1-D-ribitylamino)uracil. Reaction R07280. No gene is listed for this step.
5) New starting compound: D-Ribulose 5-phosphate => L-3,4-Dihydroxybutan-2-one 4-phosphate. D-Ribulose 5-phosphate <=> L-3,4-Dihydroxybutan-2-one 4-phosphate + Formate (R07281, EC 4.1.99.12). Catalysed by 3,4-dihydroxy 2-butanone 4-phosphate synthase / GTP cyclohydrolase II: RB2501_14274.
6) 5-Amino-6-(1-D-ribitylamino)uracil + L-3,4-Dihydroxybutan-2-one 4-phosphate => 6,7-Dimethyl-8-(D-ribityl)lumazine. 5-Amino-6-(1-D-ribitylamino)uracil + L-3,4-Dihydroxybutan-2-one 4-phosphate <=> 6,7-Dimethyl-8-(D-ribityl)lumazine + 2 H2O + Orthophosphate (R04457, EC 2.5.1.78). Catalysed by 6,7-dimethyl-8-ribityllumazine synthase: RB2501_01670.
7) 6,7-Dimethyl-8-(D-ribityl)lumazine => Riboflavin. 2 6,7-Dimethyl-8-(D-ribityl)lumazine <=> Riboflavin + 5-Amino-6-(1-D-ribitylamino)uracil (R00066, EC 2.5.1.9). Catalysed by riboflavin synthase: RB2501_07340.
8) Riboflavin => FMN. ATP + Riboflavin <=> ADP + FMN (R00549, EC 2.7.1.26). Catalysed by riboflavin kinase / FMN adenylyltransferase: RB2501_04985.
9) FMN => FAD. ATP + FMN <=> Diphosphate + FAD (R00161, EC 2.7.7.2). Catalysed by riboflavin kinase / FMN adenylyltransferase: RB2501_04985.

## Compounds on the reference map, across all species
FAD; GTP; FMN; D-Ribulose 5-phosphate; Dimethylallyl diphosphate; Riboflavin; Ribitol; Reduced riboflavin; 5-Amino-6-(5'-phosphoribosylamino)uracil; 2,5-Diamino-6-(5-phospho-D-ribosylamino)pyrimidin-4(3H)-one; FADH2; Prenol; Lumichrome; Reduced FMN; Dimethylbenzimidazole; 6,7-Dimethyl-8-(D-ribityl)lumazine; 5-Amino-6-(5'-phospho-D-ribitylamino)uracil; 5-Amino-6-(1-D-ribitylamino)uracil; 7-Hydroxy-6-methyl-8-ribityllumazine; L-3,4-Dihydroxybutan-2-one 4-phosphate; 2-Amino-5-formylamino-6-(5-phospho-D-ribosylamino)pyrimidin-4(3H)-one; 2,5-Diamino-6-(5-phospho-D-ribitylamino)pyrimidin-4(3H)-one; Dimethylallyl phosphate; Prenylated FMNH2

## Related pathways
* Pentose phosphate pathway; Pentose and glucuronate interconversions; Purine metabolism; Porphyrin metabolism; Terpenoid backbone biosynthesis
